Molybdopterin biosynthesis in Faecalibacterium hattorii

Class: Cofactor biosynthesis. Proteins placed by automatic annotation (unreviewed entries).

Member: molybdopterin molybdotransferase (EC 2.10.1.1). Genes: C4N23_01335 (A0A329UPL8), C4N23_01325 (A0A329US09)
  adenylyl-molybdopterin + molybdate = Mo-molybdopterin + AMP + H(+) [RHEA:35047]
Member: GTP 3',8-cyclase (EC 4.1.99.22). Genes: moaA (C4N23_01315, A0A329UT07)
  GTP + AH2 + S-adenosyl-L-methionine = (8S)-3',8-cyclo-7,8-dihydroguanosine 5'-triphosphate + 5'-deoxyadenosine + L-methionine + A + H(+) [RHEA:49576]
Member: cyclic pyranopterin monophosphate synthase (EC 4.6.1.17). Genes: moaC (C4N23_01320, A0A174BBF1)
  (8S)-3',8-cyclo-7,8-dihydroguanosine 5'-triphosphate = cyclic pyranopterin phosphate + diphosphate [RHEA:49580]
Other members. Genes: C4N23_01310 (A0A174BDJ5)
